A KEGG organism pathway
Organism: Bdellovibrio bacteriopascens (Prokaryotes > Bacteria > Bdellovibrionota > Bdellovibrio)
The steps and any description are KEGG's general ones. This genome's genes are matched to them by orthology.
Only part of this genome's gene assignments is listed here.

[Reactions]
- GTP => 2,5-Diamino-6-(5-phospho-D-ribosylamino)pyrimidin-4(3H)-one. GTP + 4 H2O <=> Formate + 2,5-Diamino-6-(5-phospho-D-ribosylamino)pyrimidin-4(3H)-one + 2 Orthophosphate (R00425, EC 3.5.4.25). Catalysed by 3,4-dihydroxy 2-butanone 4-phosphate synthase / GTP cyclohydrolase II: ribB (QJS83_04885).
- D-Ribulose 5-phosphate => L-3,4-Dihydroxybutan-2-one 4-phosphate. D-Ribulose 5-phosphate <=> L-3,4-Dihydroxybutan-2-one 4-phosphate + Formate (R07281, EC 4.1.99.12). Catalysed by 3,4-dihydroxy 2-butanone 4-phosphate synthase / GTP cyclohydrolase II: ribB.

This pathway is Riboflavin metabolism - Bdellovibrio bacteriopascens.
KEGG pathway bdv00740
Class: Metabolism > Metabolism of cofactors and vitamins
